Aromatic Compounds Degradation, B Ketoadipate pathway in Legionella pneumophila subsp pneumophila str Philadelphia 1
Subsystem of EMBL GEMs Legionella pneumophila subsp pneumophila str Philadelphia 1, a genome-scale metabolic model of Legionella pneumophila subsp pneumophila str Philadelphia 1. It holds 4 reactions and 1 gene.
The model file names no subsystems; reactions are grouped by the subsystem or pathway that their identifiers have in BiGG, VMH, KEGG or MetaCyc, so a group may be only a fragment of its pathway.

1. 3-oxoadipate enol-lactone hydrolase, EC 3.1.1.24
   H2O + 5-Oxo-4,5-dihydrofuran-2-acetate → H+ + 3-Oxoadipate  (cytosol)
   Genes: YP_094291.1

2. 3-oxoadipate CoA-transferase, EC 2.8.3.6
   Succinyl-CoA + 3-Oxoadipate → 3-Oxoadipyl-CoA + Succinate  (cytosol)

3. Protocatechuate 3 4 dioxygenase, EC 1.13.11.3
   O2 + 3,4-Dihydroxybenzoate → 2 H+ + Cis,cis-Butadiene-1,2,4-tricarboxylate  (cytosol)

4. MUCCY kt, EC 5.5.1.2
   H+ + Cis,cis-Butadiene-1,2,4-tricarboxylate → 4-Carboxymuconolactone  (cytosol)